Terpenoid backbone biosynthesis in Enterococcus cecorum DSM 20682
Subsystem of AGORA2 Enterococcus cecorum DSM 20682, a genome-scale metabolic model of Enterococcus cecorum DSM 20682, version 2.01. It holds 5 reactions and 5 genes.

1. 4-(cytidine 5-diphospho)-2-C-methyl-D-erythritol kinase (CDPMEK), EC 2.7.1.148
   4-(cytidine 5-diphospho)-2-C-methyl-D-erythritol + ATP -> 2-phospho-4-(cytidine 5-diphospho)-2-C-methyl-D-erythritol + ADP + H+  (cytosol)
   Genes: g.29600.CDS.324

2. 1-deoxy-D-xylulose 5-phosphate synthase (DXPS), EC 4.1.3.37
   Glyceraldehyde 3-phosphate + H+ + Pyruvate -> CO2 + 1-deoxy-D-xylulose 5-phosphate  (cytosol)
   Genes: 1121864.4.522.peg

3. geranylgeranyltranstransferase (GGTT), EC 2.5.1.81
   2-trans,6-trans,10-trans-geranylgeranyl diphosphate(3-) + Isopentenyl diphosphate -> all-trans-Pentaprenyl diphosphate + Diphosphate  (cytosol)
   Genes: (g.29600.CDS.293 or g.29600.CDS.1740) or g.29600.CDS.1182

4. trans-pentaprenyltranstransferase (PPTT), EC 2.5.1.90
   Isopentenyl diphosphate + all-trans-Pentaprenyl diphosphate -> all-trans-Hexaprenyl diphosphate + Diphosphate  (cytosol)
   Genes: (g.29600.CDS.1740 or g.29600.CDS.293) or g.29600.CDS.1182

5. trans-hexaprenyltranstransferase (HEXTT), EC 2.5.1.30
   all-trans-Hexaprenyl diphosphate + Isopentenyl diphosphate -> all-trans-Heptaprenyl diphosphate + Diphosphate  (cytosol)
   Genes: g.29600.CDS.1182 and (g.29600.CDS.1740 or g.29600.CDS.293)

Genes: g.29600.CDS.324, 1121864.4.522.peg, g.29600.CDS.293, g.29600.CDS.1740, g.29600.CDS.1182